Organism: Acaryochloris marina MBIC11017, genome GCF_000018105.1 (Cyanobacteriota); 14 of 15 orthologous groups of one pathway present.

- NuoB, NADH:ubiquinone oxidoreductase 20 kD subunit (chain B) or related Fe-S oxidoreductase (COG0377; EC 7.1.1.2): AM1_RS06100 (WP_010476380.1, 232 aa)
  a ubiquinone + NADH + 5 H(+)(in) = a ubiquinol + NAD(+) + 4 H(+)(out)
- NuoD, NADH:ubiquinone oxidoreductase 49 kD subunit (chain D) (COG0649; EC 7.1.1.2): AM1_RS15120 (WP_010472570.1, 394 aa)
  a ubiquinone + NADH + 5 H(+)(in) = a ubiquinol + NAD(+) + 4 H(+)(out)
- NuoK, NADH:ubiquinone oxidoreductase subunit 11 or 4L (chain K) (COG0713; EC 7.1.1.2): AM1_RS09685 (WP_012162654.1, 101 aa)
  a ubiquinone + NADH + 5 H(+)(in) = a ubiquinol + NAD(+) + 4 H(+)(out)
- NuoA, NADH:ubiquinone oxidoreductase subunit 3 (chain A) (COG0838; EC 7.1.1.2): AM1_RS00585 (WP_010469000.1, 120 aa)
  a ubiquinone + NADH + 5 H(+)(in) = a ubiquinol + NAD(+) + 4 H(+)(out)
- NuoJ, NADH:ubiquinone oxidoreductase subunit 6 (chain J) (COG0839; EC 7.1.1.2): AM1_RS09680 (WP_012162653.1, 198 aa)
  a ubiquinone + NADH + 5 H(+)(in) = a ubiquinol + NAD(+) + 4 H(+)(out)
- NuoC, NADH:ubiquinone oxidoreductase 27 kD subunit (chain C) (COG0852; EC 7.1.1.2): AM1_RS00590 (WP_012160836.1, 182 aa)
  a ubiquinone + NADH + 5 H(+)(in) = a ubiquinol + NAD(+) + 4 H(+)(out)
- NuoH, NADH:ubiquinone oxidoreductase subunit 1 (chain H) (COG1005; EC 7.1.1.2): AM1_RS09670 (WP_010467643.1, 372 aa)
  a ubiquinone + NADH + 5 H(+)(in) = a ubiquinol + NAD(+) + 4 H(+)(out)
- NuoN, NADH:ubiquinone oxidoreductase subunit 2 (chain N) (COG1007; EC 7.1.1.2): AM1_RS09150 (WP_012162551.1, 521 aa)
  a ubiquinone + NADH + 5 H(+)(in) = a ubiquinol + NAD(+) + 4 H(+)(out)
- NuoM, NADH:ubiquinone oxidoreductase subunit 4 (chain M) (COG1008; EC 7.1.1.2): AM1_RS09530 (WP_012162623.1, 490 aa), AM1_RS11265 (WP_012162965.1, 534 aa), AM1_RS24345 (WP_012165579.1, 529 aa), AM1_RS28660 (WP_012166477.1, 515 aa)
  a ubiquinone + NADH + 5 H(+)(in) = a ubiquinol + NAD(+) + 4 H(+)(out)
- NuoL, Membrane H+-translocase/NADH:ubiquinone oxidoreductase subunit 5 (chain L)/Multisubunit Na+/H+ antiporter, MnhA subunit (COG1009; EC 7.1.1.2): AM1_RS09535 (WP_012162624.1, 671 aa), AM1_RS11260 (WP_012162964.1, 687 aa), AM1_RS24350 (WP_012165580.1, 633 aa), AM1_RS28665 (WP_012166478.1, 611 aa)
  a ubiquinone + NADH + 5 H(+)(in) = a ubiquinol + NAD(+) + 4 H(+)(out)
- NuoG, NADH dehydrogenase/NADH:ubiquinone oxidoreductase 75 kD subunit (chain G) (COG1034; EC 7.1.1.2): AM1_RS34175 (WP_012167702.1, 239 aa)
  a ubiquinone + NADH + 5 H(+)(in) = a ubiquinol + NAD(+) + 4 H(+)(out)
- NuoI, Formate hydrogenlyase subunit 6/NADH:ubiquinone oxidoreductase 23 kD subunit (chain I) (COG1143; EC 7.1.1.2): AM1_RS03730 (WP_041660748.1, 134 aa), AM1_RS06065 (WP_010481866.1, 75 aa), AM1_RS09675 (WP_012162652.1, 200 aa)
  a ubiquinone + NADH + 5 H(+)(in) = a ubiquinol + NAD(+) + 4 H(+)(out)
- NuoF, NADH:ubiquinone oxidoreductase, NADH-binding 51 kD subunit (chain F) (COG1894; EC 7.1.1.2): AM1_RS34150 (WP_012167707.1, 551 aa)
  a ubiquinone + NADH + 5 H(+)(in) = a ubiquinol + NAD(+) + 4 H(+)(out)
- NuoE, NADH:ubiquinone oxidoreductase 24 kD subunit (chain E) (COG1905; EC 7.1.1.2): AM1_RS34145 (WP_010476573.1, 177 aa)
  a ubiquinone + NADH + 5 H(+)(in) = a ubiquinol + NAD(+) + 4 H(+)(out)
Not found in this genome: NDUFA12 (COG3761)

Pathway or system: NADH dehydrogenase.
